# Folate biosynthesis - Corynebacterium minutissimum
KEGG pathway cmin00790
Organism: Corynebacterium minutissimum (Prokaryotes > Bacteria > Actinomycetota > Corynebacterium)
Genes are placed on KEGG's reference pathway by orthology. The organism may not use every step.
Class: Metabolism > Metabolism of cofactors and vitamins

Tetrahydrofolate biosynthesis, GTP => THF (module M00126, complete in this genome):
(1) GTP => Formamidopyrimidine nucleoside triphosphate. GTP + H2O <=> Formamidopyrimidine nucleoside triphosphate (R00428, EC 3.5.4.16). Catalysed by GTP cyclohydrolase IA: folE (NCTC10288_00326).
(2) Formamidopyrimidine nucleoside triphosphate => 2,5-Diaminopyrimidine nucleoside triphosphate. Formamidopyrimidine nucleoside triphosphate + H2O <=> 2,5-Diaminopyrimidine nucleoside triphosphate + Formate (R05046, EC 3.5.4.16). Catalysed by GTP cyclohydrolase IA: folE.
(3) 2,5-Diaminopyrimidine nucleoside triphosphate <=> 2,5-Diamino-6-(5'-triphosphoryl-3',4'-trihydroxy-2'-oxopentyl)-amino-4-oxopyrimidine (R05048, EC 3.5.4.16). Catalysed by GTP cyclohydrolase IA: folE.
(4) 2,5-Diamino-6-(5'-triphosphoryl-3',4'-trihydroxy-2'-oxopentyl)-amino-4-oxopyrimidine => 7,8-Dihydroneopterin 3'-triphosphate. 7,8-Dihydroneopterin 3'-triphosphate + H2O <=> 2,5-Diamino-6-(5'-triphosphoryl-3',4'-trihydroxy-2'-oxopentyl)-amino-4-oxopyrimidine (R04639, EC 3.5.4.16). Catalysed by GTP cyclohydrolase IA: folE.
(5) 7,8-Dihydroneopterin 3'-triphosphate => Dihydroneopterin phosphate. Reaction R04638. No gene is listed for this step.
(6) Dihydroneopterin phosphate => 7,8-Dihydroneopterin. Reaction R04621. No gene is listed for this step.
Alternative to steps 5-6: 7,8-Dihydroneopterin 3'-triphosphate => 7,8-Dihydroneopterin. 7,8-Dihydroneopterin 3'-triphosphate + 3 H2O <=> 7,8-Dihydroneopterin + 3 Orthophosphate (R04620, EC 3.1.3.1). Catalysed by alkaline phosphatase: phoA_1 (NCTC10288_00068), phoA_2 (NCTC10288_01154), phoA_3 (NCTC10288_01155); alkaline phosphatase D: pld_1 (NCTC10288_00725), pld_2 (NCTC10288_01814).
(7) 7,8-Dihydroneopterin => 6-(Hydroxymethyl)-7,8-dihydropterin. 7,8-Dihydroneopterin <=> Glycolaldehyde + 6-(Hydroxymethyl)-7,8-dihydropterin (R03504, EC 4.1.2.25). Catalysed by 7,8-dihydroneopterin aldolase/epimerase/oxygenase: folX (NCTC10288_00328).
(8) 6-(Hydroxymethyl)-7,8-dihydropterin => 6-Hydroxymethyl-7,8-dihydropterin diphosphate. ATP + 6-(Hydroxymethyl)-7,8-dihydropterin <=> AMP + 6-Hydroxymethyl-7,8-dihydropterin diphosphate (R03503, EC 2.7.6.3). Catalysed by 2-amino-4-hydroxy-6-hydroxymethyldihydropteridine diphosphokinase: folK (NCTC10288_00329).
(9) From the product of step 7: 6-(Hydroxymethyl)-7,8-dihydropterin => Dihydropteroate. 6-(Hydroxymethyl)-7,8-dihydropterin + 4-Aminobenzoate <=> Dihydropteroate + H2O (R03066, EC 2.5.1.15). Catalysed by dihydropteroate synthase: folP1 (NCTC10288_00327).
(10) From the product of step 8: 6-Hydroxymethyl-7,8-dihydropterin diphosphate => Dihydropteroate. 6-Hydroxymethyl-7,8-dihydropterin diphosphate + 4-Aminobenzoate <=> Diphosphate + Dihydropteroate (R03067, EC 2.5.1.15). Catalysed by dihydropteroate synthase: folP1.
(11) Dihydropteroate => Dihydrofolate. ATP + Dihydropteroate + L-Glutamate <=> ADP + Orthophosphate + Dihydrofolate (R02237, EC 6.3.2.12, 6.3.2.17). Catalysed by dihydrofolate synthase / folylpolyglutamate synthase: folC (NCTC10288_00563).
(12) Dihydrofolate <=> Tetrahydrofolate. Tetrahydrofolate + NAD+ <=> Dihydrofolate + NADH + H+ (R00936, EC 1.5.1.3). Catalysed by dihydrofolate reductase: folA (NCTC10288_01742). Alternatively: Tetrahydrofolate + NADP+ <=> Dihydrofolate + NADPH + H+ (R00939, EC 1.5.1.3). Catalysed by dihydrofolate reductase: folA.

Molybdenum cofactor biosynthesis, GTP => molybdenum cofactor (module M00880, partly present):
(1) GTP => (8S)-3',8-Cyclo-7,8-dihydroguanosine 5'-triphosphate. GTP + S-Adenosyl-L-methionine + Reduced acceptor <=> (8S)-3',8-Cyclo-7,8-dihydroguanosine 5'-triphosphate + 5'-Deoxyadenosine + L-Methionine + Acceptor (R09394, EC 4.1.99.22). Catalysed by GTP 3',8-cyclase: moaA (NCTC10288_01478).
(2) (8S)-3',8-Cyclo-7,8-dihydroguanosine 5'-triphosphate => Precursor Z. (8S)-3',8-Cyclo-7,8-dihydroguanosine 5'-triphosphate + H2O <=> Precursor Z + Diphosphate (R11372, EC 4.6.1.17). Catalysed by cyclic pyranopterin monophosphate synthase: moaC (NCTC10288_01480).
(3) Precursor Z => Molybdopterin. Precursor Z + 2 Thiocarboxy-[sulfur-carrier protein] <=> Molybdopterin + 2 Sulfur-carrier protein (R09395, EC 2.8.1.12). Catalysed by molybdopterin synthase catalytic subunit: moaE1 (NCTC10288_02423).
(4) Molybdopterin => Adenylated molybdopterin. Reaction R09726. No gene is listed for this step.
(5) Adenylated molybdopterin => Molybdoenzyme molybdenum cofactor. Adenylated molybdopterin + Molybdate <=> Molybdoenzyme molybdenum cofactor + AMP + H2O (R09735, EC 2.10.1.1). Catalysed by molybdopterin molybdotransferase: moeA2 (NCTC10288_01479), moeA1 (NCTC10288_01695), moeA3 (NCTC10288_02421).

Further reactions:
GTP => 2,5-Diamino-6-(5-phospho-D-ribosylamino)pyrimidin-4(3H)-one. GTP + 4 H2O <=> Formate + 2,5-Diamino-6-(5-phospho-D-ribosylamino)pyrimidin-4(3H)-one + 2 Orthophosphate (R00425, EC 3.5.4.25). Catalysed by 3,4-dihydroxy 2-butanone 4-phosphate synthase / GTP cyclohydrolase II: ribA (NCTC10288_01332).
7,8-Dihydroneopterin => 7,8-Dihydroxanthopterin. 7,8-Dihydroneopterin + Oxygen <=> 7,8-Dihydroxanthopterin + Formate + Glycolaldehyde (R11037, EC 1.13.11.81). Catalysed by 7,8-dihydroneopterin aldolase/epimerase/oxygenase: folX.
7,8-Dihydroneopterin <=> 7,8-Dihydromonapterin (R11073, EC 5.1.99.8). Catalysed by 7,8-dihydroneopterin aldolase/epimerase/oxygenase: folX.
Dihydrofolate <=> Folate. Dihydrofolate + NAD+ <=> Folate + NADH + H+ (R02235, EC 1.5.1.3). Catalysed by dihydrofolate reductase: folA.
Folate => Tetrahydrofolate. Tetrahydrofolate + 2 NAD+ <=> Folate + 2 NADH + 2 H+ (R00937, EC 1.5.1.3). Catalysed by dihydrofolate reductase: folA.
Tetrahydrofolate <=> THF-L-glutamate. ATP + Tetrahydrofolate + L-Glutamate <=> ADP + Orthophosphate + THF-L-glutamate (R00942, EC 6.3.2.17). Catalysed by dihydrofolate synthase / folylpolyglutamate synthase: folC.
Folate => Tetrahydrofolate. Tetrahydrofolate + 2 NADP+ <=> Folate + 2 NADPH + 2 H+ (R00940, EC 1.5.1.3). Catalysed by dihydrofolate reductase: folA.
Dihydrofolate <=> Folate. Dihydrofolate + NADP+ <=> Folate + NADPH + H+ (R02236, EC 1.5.1.3). Catalysed by dihydrofolate reductase: folA.
7,8-Dihydrobiopterin => Tetrahydrobiopterin. Tetrahydrobiopterin + NADP+ <=> 7,8-Dihydrobiopterin + NADPH + H+ (R11765, EC 1.5.1.3). Catalysed by dihydrofolate reductase: folA.
Molybdoenzyme molybdenum cofactor => Guanylyl molybdenum cofactor. Molybdoenzyme molybdenum cofactor + GTP <=> Guanylyl molybdenum cofactor + Diphosphate (R11581, EC 2.7.7.77). Catalysed by molybdenum cofactor guanylyltransferase: mob (NCTC10288_01481).
4-Amino-4-deoxychorismate => 4-Aminobenzoate. 4-Amino-4-deoxychorismate <=> 4-Aminobenzoate + Pyruvate (R05553, EC 4.1.3.38). Catalysed by 4-amino-4-deoxychorismate lyase: pabC (NCTC10288_00409).
THF-polyglutamate <=> THF-polyglutamate. ATP + THF-polyglutamate(n) + L-Glutamate <=> ADP + Orthophosphate + THF-polyglutamate(n+1) (R04241, EC 6.3.2.17). Catalysed by dihydrofolate synthase / folylpolyglutamate synthase: folC.

Other genes on the map:
[EC:3.1.3.1]

Modules complete in this genome:
Tetrahydrofolate biosynthesis, GTP => THF (M00126)
